L-arginine biosynthesis in Streptococcus rubneri

Class: Amino-acid biosynthesis. Proteins placed by automatic annotation (unreviewed entries).

Sub-pathway: carbamoyl phosphate from bicarbonate
Step 1 of 1: carbamoyl-phosphate synthase (glutamine-hydrolyzing) (EC 6.3.5.5). Genes: carA (E5S68_03195, A0A4Z1DZ21)
  hydrogencarbonate + L-glutamine + 2 ATP + H2O = carbamoyl phosphate + L-glutamate + 2 ADP + phosphate + 2 H(+) [RHEA:18633]
  L-glutamine + H2O = L-glutamate + NH4(+) [RHEA:15889]

Sub-pathway: L-arginine from L-ornithine and carbamoyl phosphate
Step 2 of 3: argininosuccinate synthase (EC 6.3.4.5). Genes: argG (E5S68_04400, A0A4Z1DVU2)
  L-citrulline + L-aspartate + ATP = 2-(N(omega)-L-arginino)succinate + AMP + diphosphate + H(+) [RHEA:10932]
Step 3 of 3: argininosuccinate lyase (EC 4.3.2.1). Genes: argH (E5S68_04395, A0A4Z1DW44)
  2-(N(omega)-L-arginino)succinate = fumarate + L-arginine [RHEA:24020]

Not placed at a step:
Other members. Genes: argR (E5S68_01010, A0A4Z1DSQ5), argR (E5S68_00420, A0A4Z1DT55), argR (E5S68_07755, A0A4Z1E1E5)
